Isopentenyl diphosphate biosynthesis via DXP pathway in Levilactobacillus paucivorans

Class: Isoprenoid biosynthesis. Proteins placed by automatic annotation (unreviewed entries).

Sub-pathway: isopentenyl diphosphate from 1-deoxy-D-xylulose 5-phosphate
Step 3 of 6: 4-(cytidine 5'-diphospho)-2-C-methyl-D-erythritol kinase (EC 2.7.1.148). Genes: ispE (IV54_GL000311, A0A0R2LVX5)
  4-CDP-2-C-methyl-D-erythritol + ATP = 4-CDP-2-C-methyl-D-erythritol 2-phosphate + ADP + H(+) [RHEA:18437]
